Organism: Croceimicrobium hydrocarbonivorans. Proteins placed by automatic annotation (unreviewed entries).

Sub-pathway: IMP from 5-formamido-1-(5-phospho-D-ribosyl)imidazole-4-carboxamide
Step 1 of 1: IMP cyclohydrolase (EC 3.5.4.10); phosphoribosylaminoimidazolecarboxamide formyltransferase (EC 2.1.2.3). Genes: purH (H4K34_00910, A0A7H0VFD3)
  IMP + H2O = 5-formamido-1-(5-phospho-D-ribosyl)imidazole-4-carboxamide [RHEA:18445]
  (6R)-10-formyltetrahydrofolate + 5-amino-1-(5-phospho-beta-D-ribosyl)imidazole-4-carboxamide = 5-formamido-1-(5-phospho-D-ribosyl)imidazole-4-carboxamide + (6S)-5,6,7,8-tetrahydrofolate [RHEA:22192]

Sub-pathway: N(1)-(5-phospho-D-ribosyl)glycinamide from 5-phospho-alpha-D-ribose 1-diphosphate
Step 2 of 2: phosphoribosylamine--glycine ligase (EC 6.3.4.13). Genes: purD (H4K34_07660, A0A7H0VJ09)
  5-phospho-beta-D-ribosylamine + glycine + ATP = N(1)-(5-phospho-beta-D-ribosyl)glycinamide + ADP + phosphate + H(+) [RHEA:17453]

Sub-pathway: N(2)-formyl-N(1)-(5-phospho-D-ribosyl)glycinamide from N(1)-(5-phospho-D-ribosyl)glycinamide (10-formyl THF route)
Step 1 of 1: phosphoribosylglycinamide formyltransferase 1 (EC 2.1.2.2). Genes: purN (H4K34_08455, A0A7H0VJG4)
  N(1)-(5-phospho-beta-D-ribosyl)glycinamide + (6R)-10-formyltetrahydrofolate = N(2)-formyl-N(1)-(5-phospho-beta-D-ribosyl)glycinamide + (6S)-5,6,7,8-tetrahydrofolate + H(+) [RHEA:15053]

Sub-pathway: 5-amino-1-(5-phospho-D-ribosyl)imidazole from N(2)-formyl-N(1)-(5-phospho-D-ribosyl)glycinamide
Step 1 of 2: phosphoribosylformylglycinamidine synthase (EC 6.3.5.3). Genes: purS (H4K34_12270, A0A7H0VBP9), purL (H4K34_13960, A0A7H0VCM5)
  N(2)-formyl-N(1)-(5-phospho-beta-D-ribosyl)glycinamide + L-glutamine + ATP + H2O = 2-formamido-N(1)-(5-O-phospho-beta-D-ribosyl)acetamidine + L-glutamate + ADP + phosphate + H(+) [RHEA:17129]
Step 1 of 2: phosphoribosylformylglycinamidine synthase (EC 6.3.5.3); glutaminase (EC 3.5.1.2). Genes: purQ (H4K34_09500, A0A7H0VA73)
  N(2)-formyl-N(1)-(5-phospho-beta-D-ribosyl)glycinamide + L-glutamine + ATP + H2O = 2-formamido-N(1)-(5-O-phospho-beta-D-ribosyl)acetamidine + L-glutamate + ADP + phosphate + H(+) [RHEA:17129]
  L-glutamine + H2O = L-glutamate + NH4(+) [RHEA:15889]
Step 2 of 2: phosphoribosylformylglycinamidine cyclo-ligase (EC 6.3.3.1). Genes: H4K34_02820 (A0A7H0VGE6)
  2-formamido-N(1)-(5-O-phospho-beta-D-ribosyl)acetamidine + ATP = 5-amino-1-(5-phospho-beta-D-ribosyl)imidazole + ADP + phosphate + H(+) [RHEA:23032]

Sub-pathway: 5-amino-1-(5-phospho-D-ribosyl)imidazole-4-carboxylate from 5-amino-1-(5-phospho-D-ribosyl)imidazole (N5-CAIR route)
Step 1 of 2: 5-(carboxyamino)imidazole ribonucleotide synthase (EC 6.3.4.18). Genes: purK (H4K34_05530, A0A7H0VHV3)
  5-amino-1-(5-phospho-beta-D-ribosyl)imidazole + hydrogencarbonate + ATP = 5-carboxyamino-1-(5-phospho-D-ribosyl)imidazole + ADP + phosphate + 2 H(+) [RHEA:19317]
Step 2 of 2: 5-(carboxyamino)imidazole ribonucleotide mutase (EC 5.4.99.18). Genes: purE (H4K34_05535, A0A7H0VHV4)
  5-carboxyamino-1-(5-phospho-D-ribosyl)imidazole + H(+) = 5-amino-1-(5-phospho-D-ribosyl)imidazole-4-carboxylate [RHEA:13193]

Sub-pathway: 5-amino-1-(5-phospho-D-ribosyl)imidazole-4-carboxamide from 5-amino-1-(5-phospho-D-ribosyl)imidazole-4-carboxylate
Step 1 of 2: phosphoribosylaminoimidazolesuccinocarboxamide synthase (EC 6.3.2.6). Genes: purC (H4K34_03715, A0A7H0VGW3)
  5-amino-1-(5-phospho-D-ribosyl)imidazole-4-carboxylate + L-aspartate + ATP = (2S)-2-[5-amino-1-(5-phospho-beta-D-ribosyl)imidazole-4-carboxamido]succinate + ADP + phosphate + 2 H(+) [RHEA:22628]
Step 2 of 2: adenylosuccinate lyase (EC 4.3.2.2). Genes: purB (H4K34_14030, A0A7H0VCN9)
  N(6)-(1,2-dicarboxyethyl)-AMP = fumarate + AMP [RHEA:16853]
  (2S)-2-[5-amino-1-(5-phospho-beta-D-ribosyl)imidazole-4-carboxamido]succinate = 5-amino-1-(5-phospho-beta-D-ribosyl)imidazole-4-carboxamide + fumarate [RHEA:23920]

Pathway: IMP biosynthesis via de novo pathway (purine metabolism) in Croceimicrobium hydrocarbonivorans.
